Methionine Metabolism in Nocardia arthritidis NBRC 100137
Subsystem of EMBL GEMs Nocardia arthritidis NBRC 100137, a genome-scale metabolic model of Nocardia arthritidis NBRC 100137. It holds 16 reactions and 19 genes.
The model file names no subsystems; reactions are grouped by the subsystem or pathway that their identifiers have in BiGG, VMH, KEGG or MetaCyc, so a group may be only a fragment of its pathway.

- Acetyl-CoA + L-Homoserine <=> Coenzyme A + O Acetyl L homoserine in the cytosol. Homoserine O trans acetylase (EC 2.3.1.31), encoded by WP_084466894.1.
- Hydrogen sulfide + O Acetyl L homoserine => Acetate + H+ + L-Homocysteine in the cytosol. O acetylhomoserine  thiol  lyase (EC 2.5.1.49), no gene assigned.
- S-Adenosyl-L-homocysteine + H2O <=> Adenosine + L-Homocysteine in the cytosol. Adenosylhomocysteinase (EC 3.3.1.1), encoded by WP_063053286.1.
- L-Homocysteine + L-Serine => L-Cystathionine + H2O in the cytosol. Cystathionine beta synthase (EC 4.2.1.22), encoded by WP_063051188.1 or WP_063052562.1.
- L-Cystathionine + H2O => L-Homocysteine + Ammonium + Pyruvate in the cytosol. Cystathionine b-lyase (EC 4.4.1.8), encoded by WP_063049118.1 or WP_084466631.1.
- S-Adenosyl-L-methionine + L-Homocysteine => S-Adenosyl-L-homocysteine + H+ + L-Methionine in the cytosol. Homocysteine S-methyltransferase (EC 2.1.1.10), encoded by WP_063051489.1 or WP_063051640.1.
- S-Adenosyl-L-methionine + Cytosine <=> S-Adenosyl-L-homocysteine + H+ + 5-Methylcytosine in the cytosol. Cytosine 5 methyltransferase (EC 2.1.1.37), no gene assigned.
- ATP + H2O + L-Methionine => S-Adenosyl-L-methionine + Phosphate + Diphosphate in the cytosol. Methionine adenosyltransferase (EC 2.5.1.6), encoded by WP_040867522.1.
- Hydrogen peroxide + L-Methionine => H2O + L-Methionine Sulfoxide in the cytosol. Methionine oxidation (spontaneous), spontaneous (no gene).
- L-Methionine Sulfoxide + Reduced thioredoxin => H2O + L-Methionine + Oxidized thioredoxin in the cytosol. L-methionine-S-oxide reductase (EC 1.8.4.14), encoded by WP_063048970.1 or WP_063048971.1 or (WP_063048428.1 and WP_063050346.1) or (WP_063048428.1 and WP_063050512.1).
- Hydrogen peroxide + L-Methionine => H2O + L-methionine-R-sulfoxide in the cytosol. Methionine oxidation 2 (spontaneous), spontaneous (no gene).
- L-methionine-R-sulfoxide + Reduced thioredoxin => H2O + L-Methionine + Oxidized thioredoxin in the cytosol. L-methionine-R-sulfoxide reductase (EC 1.8.4.14), encoded by WP_063048971.1 or WP_063050125.1.
- 5-Methyltetrahydrofolate + L-Homocysteine => H+ + L-Methionine + 5,6,7,8-Tetrahydrofolate in the cytosol. Methionine synthase (EC 2.1.1.13), encoded by WP_063048744.1 or WP_063053526.1.
- L-Homoserine + Succinyl-CoA => Coenzyme A + O-Succinyl-L-homoserine in the cytosol. Homoserine O-succinyltransferase (EC 2.3.1.46), no gene assigned.
- L-Cysteine + O-Succinyl-L-homoserine => L-Cystathionine + H+ + Succinate in the cytosol. O-succinylhomoserine lyase (L-cysteine) (EC 2.5.1.48), encoded by WP_063049613.1 and WP_063051185.1.
- H2O + O-Succinyl-L-homoserine => 2-Oxobutanoate + H+ + Ammonium + Succinate in the cytosol. O succinylhomoserine lyase  elimination   reversible (EC 4.2.99.9), encoded by WP_063049613.1 and WP_063051185.1.

Genes: WP_063053286.1, WP_063049118.1, WP_084466631.1, WP_063051188.1, WP_063052562.1, WP_063051489.1, WP_063051640.1, WP_084466894.1, WP_040867522.1, WP_063048744.1, WP_063053526.1, WP_063048970.1, WP_063048971.1, WP_063048428.1, WP_063050346.1, WP_063050512.1, WP_063050125.1, WP_063049613.1, WP_063051185.1